Nucleotide Salvage Pathway in Saccharomonospora cyanea NA 134
Subsystem of EMBL GEMs Saccharomonospora cyanea NA 134, a genome-scale metabolic model of Saccharomonospora cyanea NA 134. It holds 93 reactions and 60 genes.
The model file names no subsystems; reactions are grouped by the subsystem or pathway that their identifiers have in BiGG, VMH, KEGG or MetaCyc, so a group may be only a fragment of its pathway.

- AMP + ATP <=> 2 ADP in the cytosol. Adenylate kinase (EC 2.7.4.3), encoded by WP_005453273.1.
- AMP + GTP <=> ADP + GDP in the cytosol. Adentylate kinase (GTP) (EC 2.7.4.4), encoded by WP_005453273.1.
- ATP => CAMP + Diphosphate in the cytosol. Adenylate cyclase (EC 4.6.1.1), encoded by WP_005452800.1 or WP_005458060.1.
- CAMP + H2O => AMP + H+ in the cytosol. 3',5'-cyclic-nucleotide phosphodiesterase (EC 3.1.4.53), encoded by WP_005453174.1.
- ADPribose + H2O => AMP + 2 H+ + Alpha-D-Ribose 5-phosphate in the cytosol. ADPribose diphosphatase (EC 3.6.1.13), encoded by WP_005453761.1 or WP_005454252.1 or WP_005457862.1 or WP_005458050.1 or WP_005460605.1 or WP_043536685.1.
- 2 ATP + H+ => P1,P4-Bis(5'-adenosyl) tetraphosphate + Diphosphate in the cytosol. Ap4A synthetase (EC 2.7.7), encoded by WP_005455811.1.
- P1,P4-Bis(5'-adenosyl) tetraphosphate + H2O => 2 ADP + 2 H+ in the cytosol. Ap4A hydrolase (EC 3.6.1.41), encoded by WP_005455584.1.
- ATP + H+ + H2O => ITP + Ammonium in the cytosol. ATP amine hydrolysis (spontaneous) (EC 3.5.4.18), spontaneous (no gene).
- AMP + ITP <=> ADP + IDP in the cytosol. Adentylate kinase (ITP), encoded by WP_005453273.1.
- H2O + ITP => H+ + IDP + Phosphate in the cytosol. Nucleoside-triphosphatase (ITP) (EC 3.6.1.5), encoded by WP_005458934.1.
- H2O + ITP => H+ + IMP + Diphosphate in the cytosol. Nucleoside triphosphate pyrophosphorylase (itp) (EC 3.6.1.8), encoded by WP_005458668.1.
- Cytosine + H+ + H2O => Ammonium + Uracil in the cytosol. Cytosine deaminase (EC 3.5.4.1), encoded by WP_005460035.1.
- 5-Phospho-alpha-D-ribose 1-diphosphate + Uracil => Diphosphate + UMP in the cytosol. Uracil phosphoribosyltransferase (EC 2.4.2.9), encoded by WP_005453557.1 or WP_005455653.1.
- H2O + UMP => Phosphate + Uridine in the cytosol. 5'-nucleotidase (UMP) (EC 3.1.3.5), encoded by WP_005459146.1 or WP_005459201.1 or WP_005459732.1.
- ATP + Uridine => ADP + H+ + UMP in the cytosol. Uridine kinase  ATPUridine (EC 2.7.1.48), encoded by WP_005460400.1.
- ATP + UMP <=> ADP + UDP in the cytosol. UMP kinase (EC 2.7.4.4), encoded by WP_005454421.1 or WP_005455569.1.
- GTP + Uridine => GDP + H+ + UMP in the cytosol. Uridine kinase (GTP:Uridine) (EC 2.7.1.48), encoded by WP_005460400.1.
- ATP + CMP <=> ADP + CDP in the cytosol. Cytidylate kinase (CMP) (EC 2.7.4.25), encoded by WP_005455569.1.
- ATP + CDP <=> ADP + CTP in the cytosol. Nucleoside-diphosphate kinase (ATP:CDP) (EC 2.7.4.6), encoded by WP_005454914.1.
- CTP + H2O => CDP + H+ + Phosphate in the cytosol. Nucleoside-triphosphatase (CTP) (EC 3.6.1.5), encoded by WP_005458934.1.
- CDP + Reduced thioredoxin => DCDP + H2O + Oxidized thioredoxin in the cytosol. Ribonucleoside-diphosphate reductase (CDP) (EC 1.17.4.1), encoded by WP_005455897.1 or WP_005458273.1 or WP_005458482.1 or (WP_005455808.1 and WP_085979191.1).
- ATP + DCMP <=> ADP + DCDP in the cytosol. Cytidylate kinase (dCMP) (EC 2.7.4.25), encoded by WP_005455569.1.
- ATP + DCDP <=> ADP + DCTP in the cytosol. Nucleoside-diphosphate kinase (ATP:dCDP) (EC 2.7.4.6), encoded by WP_005454914.1.
- DCTP + H+ + H2O => DUTP + Ammonium in the cytosol. DCTP deaminase (EC 3.5.4.13), encoded by WP_005460448.1.
- DUTP + H2O => DUMP + H+ + Diphosphate in the cytosol. DUTP diphosphatase (EC 3.6.1.23), encoded by WP_043537333.1.
- DUMP + H2O => Deoxyuridine + Phosphate in the cytosol. 5'-nucleotidase (dUMP) (EC 3.1.3.89), encoded by WP_005459146.1 or WP_005459201.1 or WP_005459732.1.
- ATP + Deoxyuridine => ADP + DUMP + H+ in the cytosol. Deoxyuridine kinase (ATP:Deoxyuridine) (EC 2.7.1.21), encoded by WP_005456917.1.
- DUMP + 5,10-Methylenetetrahydrofolate => 7,8-Dihydrofolate + DTMP in the cytosol. Thymidylate synthase (EC 2.1.1.45), encoded by WP_043536575.1.
- ATP + DTMP <=> ADP + DTDP in the cytosol. DTMP kinase (EC 2.7.4.9), encoded by WP_005458963.1 or WP_005459854.1.
- ATP + DTDP <=> ADP + DTTP in the cytosol. Nucleoside-diphosphate kinase (ATP:dTDP) (EC 2.7.4.6), encoded by WP_005454914.1.
- DTTP + H2O => DTMP + H+ + Diphosphate in the cytosol. Nucleoside triphosphate pyrophosphorylase (dttp) (EC 3.6.1.19), encoded by WP_005459228.1.
- DTMP + H2O => Phosphate + Thymidine in the cytosol. 5'-nucleotidase (dTMP) (EC 3.1.3.89), encoded by WP_005459146.1 or WP_005459201.1 or WP_005459732.1.
- ATP + Thymidine => ADP + DTMP + H+ in the cytosol. Thymidine kinase (ATP:thymidine) (EC 2.7.1.21), encoded by WP_005456917.1.
- Phosphate + Thymidine <=> 2-Deoxy-D-ribose 1-phosphate + Thymine in the cytosol. Thymidine phosphorylase (EC 2.4.2.4), encoded by WP_005453527.1.
- Deoxyadenosine + Phosphate <=> 2-Deoxy-D-ribose 1-phosphate + Adenine in the cytosol. Purine-nucleoside phosphorylase (Deoxyadenosine) (EC 2.4.2.1), encoded by WP_005453565.1.
- Deoxyguanosine + Phosphate <=> 2-Deoxy-D-ribose 1-phosphate + Guanine in the cytosol. Purine-nucleoside phosphorylase (Deoxyguanosine) (EC 2.4.2.4), encoded by WP_005453565.1.
- Deoxyinosine + Phosphate <=> 2-Deoxy-D-ribose 1-phosphate + Hypoxanthine in the cytosol. Purine-nucleoside phosphorylase (Deoxyinosine) (EC 2.4.2.4), encoded by WP_005453565.1.
- H2O + Hypoxanthine + Nicotinamide adenine dinucleotide => H+ + Nicotinamide adenine dinucleotide - reduced + Xanthine in the cytosol. Hypoxanthine dehydrogenase (EC 1.17.1.4), encoded by WP_005455061.1.
- Phosphate + Xanthosine <=> Alpha-D-Ribose 1-phosphate + Xanthine in the cytosol. Purine-nucleoside phosphorylase (Xanthosine) (EC 2.4.2.1), encoded by WP_005453565.1.
- Adenosine + Phosphate <=> Adenine + Alpha-D-Ribose 1-phosphate in the cytosol. Purine-nucleoside phosphorylase (Adenosine) (EC 2.4.2.1), encoded by WP_005453565.1.
- Adenine + 5-Phospho-alpha-D-ribose 1-diphosphate => AMP + Diphosphate in the cytosol. Adenine phosphoribosyltransferase (EC 2.4.2.8), encoded by WP_005455606.1.
- Guanosine + Phosphate <=> Guanine + Alpha-D-Ribose 1-phosphate in the cytosol. Purine-nucleoside phosphorylase (Guanosine) (EC 2.4.2.15), encoded by WP_005453565.1.
- Guanine + H+ + H2O => Ammonium + Xanthine in the cytosol. Guanine deaminase (EC 3.5.4.3), encoded by WP_005454744.1.
- H2O + Nicotinamide adenine dinucleotide + Xanthine => H+ + Nicotinamide adenine dinucleotide - reduced + Urate in the cytosol. Xanthine dehydrogenase (EC 1.17.1.4), encoded by WP_005455061.1.
- Guanine + 5-Phospho-alpha-D-ribose 1-diphosphate => GMP + Diphosphate in the cytosol. Guanine phosphoribosyltransferase (EC 2.4.2.8), encoded by WP_005455606.1.
- ATP + GMP <=> ADP + GDP in the cytosol. Guanylate kinase (GMP:ATP) (EC 2.7.4.8), encoded by WP_005455669.1.
- GMP + H2O => Guanosine + Phosphate in the cytosol. 5'-nucleotidase (GMP) (EC 3.1.3.5), encoded by WP_005459146.1.
- Inosine + Phosphate <=> Hypoxanthine + Alpha-D-Ribose 1-phosphate in the cytosol. Purine-nucleoside phosphorylase (Inosine) (EC 2.4.2.15), encoded by WP_005453565.1.
- Hypoxanthine + 5-Phospho-alpha-D-ribose 1-diphosphate => IMP + Diphosphate in the cytosol. Hypoxanthine phosphoribosyltransferase (Hypoxanthine) (EC 2.4.2.8), encoded by WP_005459840.1.
- ATP + DUDP <=> ADP + DUTP in the cytosol. Nucleoside-diphosphate kinase (ATP:dUDP) (EC 2.7.4.6), encoded by WP_005454914.1.
- DCTP + H2O => DCMP + H+ + Diphosphate in the cytosol. Nucleoside triphosphate pyrophosphorylase (dctp) (EC 3.6.1.65), encoded by WP_005453761.1 or WP_005458994.1 or WP_005459228.1.
- DCMP + H2O => Deoxycytidine + Phosphate in the cytosol. 5'-nucleotidase (dCMP) (EC 3.1.3.89), encoded by WP_005459146.1.
- CTP + H2O => CMP + H+ + Diphosphate in the cytosol. Nucleoside triphosphate pyrophosphorylase (ctp) (EC 3.6.1.8), encoded by WP_005453761.1 or WP_005458994.1 or WP_005459228.1.
- 2 GTP => 2 Diphosphate + Cyclic diguanosine monophosphate in the cytosol. Diguanylate cyclase, encoded by WP_005453174.1 or WP_005457916.1 or WP_005459020.1 or WP_005459236.1 or WP_005459322.1 or WP_005460119.1 or WP_005460624.1 or WP_043537510.1 or WP_052309208.1.
- GTP + 2 H2O => GMP + 2 H+ + 2 Phosphate in the cytosol. GTP diphosphohydrolase (EC 3.6.1.5), encoded by WP_005455607.1.
- GTP + H+ + H2O => Ammonium + XTP in the cytosol. GTP amine hydrolysis (spontaneous), spontaneous (no gene).
- H2O + XTP => H+ + Diphosphate + Xanthosine 5'-phosphate in the cytosol. Nucleoside triphosphate pyrophosphorylase (xtp) (EC 3.6.1.66), encoded by WP_005458668.1.
- H2O + Xanthosine 5'-phosphate => Phosphate + Xanthosine in the cytosol. 5'-nucleotidase (XMP) (EC 3.1.3.5), encoded by WP_005459146.1.
- H2O + Xanthosine => D-Ribose + Xanthine in the cytosol. Xanthosine hydrolase (EC 3.2.2.1), encoded by WP_043537390.1.
- GTP => 3',5'-Cyclic GMP + Diphosphate in the cytosol. Guanylate cyclase (EC 4.6.1.2), encoded by WP_005458060.1.
- 3',5'-Cyclic GMP + H2O => GMP + H+ in the cytosol. 3',5'-cyclic-nucleotide phosphodiesterase (EC 3.1.4.35), encoded by WP_005453174.1.
- H2O + 5-Phosphoguanylyl(3->5)guanosine => 2 GMP + H+ in the cytosol. Linear diguanylate phosphodiesterase, no gene assigned.
- ATP + GDP <=> ADP + GTP in the cytosol. Nucleoside-diphosphate kinase (ATP:GDP) (EC 2.7.4.6), encoded by WP_005454914.1.
- ATP + UDP <=> ADP + UTP in the cytosol. Nucleoside-diphosphate kinase (ATP:UDP) (EC 2.7.4.6), encoded by WP_005454914.1.
- H2O + UTP => H+ + Diphosphate + UMP in the cytosol. Nucleoside triphosphate pyrophosphorylase (utp) (EC 3.6.1.8), encoded by WP_005459228.1.
- ATP + H+ + Nicotinate D-ribonucleotide <=> Deamino-NAD+ + Diphosphate in the cytosol. Nicotinate-nucleotide adenylyltransferase (EC 2.7.7.18), encoded by WP_005453761.1 or WP_005454952.1.
- CMP + H2O => Cytidine + Phosphate in the cytosol. 5'-nucleotidase (CMP) (EC 3.1.3.91), encoded by WP_005459146.1.
- Cytidine + H+ + H2O => Ammonium + Uridine in the cytosol. Cytidine deaminase (EC 3.5.4.5), encoded by WP_005453525.1.
- ATP + Cytidine => ADP + CMP + H+ in the cytosol. ATP:cytidine 5'-phosphotransferase (EC 2.7.1.48), encoded by WP_005460400.1.
- Cytidine + GTP => CMP + GDP + H+ in the cytosol. Cytidine kinase (GTP) (EC 2.7.1.48), encoded by WP_005460400.1.
- AMP + H2O => Adenosine + Phosphate in the cytosol. 5'-nucleotidase (AMP) (EC 3.1.3.5), encoded by WP_005459146.1.
- Adenosine + H+ + H2O => Inosine + Ammonium in the cytosol. Adenosine deaminase (EC 3.5.4.4), encoded by WP_005453533.1.
- H2O + Inosine => Hypoxanthine + D-Ribose in the cytosol. Inosine hydrolase (EC 3.2.2.8), encoded by WP_043537390.1.
- Adenosine + ATP => ADP + AMP + H+ in the cytosol. Adenosine kinase (EC 2.7.1.74), encoded by WP_043536209.1.
- GTP + H2O => GDP + H+ + Phosphate in the cytosol. Nucleoside-triphosphatase (GTP) (EC 3.6.5.6), encoded by WP_005458934.1.
- GTP + H2O => GMP + H+ + Diphosphate in the cytosol. Nucleoside triphosphate pyrophosphorylase (gtp) (EC 3.6.1.8), encoded by WP_005454252.1 or WP_005459228.1.
- ATP + H2O => AMP + H+ + Diphosphate in the cytosol. Nucleoside triphosphate pyrophosphorylase (atp) (EC 3.6.1.8), encoded by WP_005459228.1.
- GTP + H2O => Guanosine + Inorganic triphosphate in the cytosol. Nucleoside triphosphate tripolyhydrolase, encoded by WP_043536280.1.
- ADP + Reduced thioredoxin => DADP + H2O + Oxidized thioredoxin in the cytosol. Ribonucleoside-diphosphate reductase (ADP) (EC 1.17.4.1), encoded by WP_005455897.1 or WP_005458273.1 or WP_005458482.1 or (WP_005455808.1 and WP_085979191.1).
- ATP + DAMP <=> ADP + DADP in the cytosol. Deoxyadenylate kinase (EC 2.7.4.3), encoded by WP_005460604.1.
- ATP + DADP <=> ADP + DATP in the cytosol. Nucleoside-diphosphate kinase (ATP:dADP) (EC 2.7.4.6), encoded by WP_005454914.1.
- DATP + H+ + H2O => DITP + Ammonium in the cytosol. DATP amine hydrolysis (spontaneous), spontaneous (no gene).
- DITP + H2O => DIMP + H+ + Diphosphate in the cytosol. Nucleoside triphosphate pyrophosphorylase (ditp) (EC 3.6.1.66), encoded by WP_005458668.1.
- DIMP + H2O => Deoxyinosine + Phosphate in the cytosol. 5'-nucleotidase (dIMP), no gene assigned.
- DATP + H2O => DAMP + H+ + Diphosphate in the cytosol. Nucleoside triphosphate pyrophosphorylase (datp) (EC 3.6.1.19), encoded by WP_005459228.1.
- DAMP + H2O => Deoxyadenosine + Phosphate in the cytosol. 5'-nucleotidase (dAMP) (EC 3.1.3.89), encoded by WP_005459146.1.
- GDP + Reduced thioredoxin => DGDP + H2O + Oxidized thioredoxin in the cytosol. Ribonucleoside-diphosphate reductase (GDP) (EC 1.17.4.1), encoded by WP_005455897.1 or WP_005458273.1 or WP_005458482.1 or (WP_005455808.1 and WP_085979191.1).
- ATP + DGMP <=> ADP + DGDP in the cytosol. Deoxyguanylate kinase (dGMP:ATP) (EC 2.7.4.8), encoded by WP_005455669.1.
- ATP + DGDP <=> ADP + DGTP in the cytosol. Nucleoside-diphosphate kinase (ATP:dGDP) (EC 2.7.4.6), encoded by WP_005454914.1.
- DGTP + H2O => DGMP + H+ + Diphosphate in the cytosol. Nucleoside triphosphate pyrophosphorylase (dgtp) (EC 3.6.1.19), encoded by WP_005454252.1 or WP_005459228.1.
- DGMP + H2O => Deoxyguanosine + Phosphate in the cytosol. 5'-nucleotidase (dGMP) (EC 3.1.3.89), encoded by WP_005459146.1.
- DGTP + H2O => Deoxyguanosine + Inorganic triphosphate in the cytosol. Nucleoside triphosphate tripolyhydrolase (EC 3.1.5.1), encoded by WP_043536280.1.
- Reduced thioredoxin + UDP => DUDP + H2O + Oxidized thioredoxin in the cytosol. Ribonucleoside-diphosphate reductase (UDP) (EC 1.17.4.1), encoded by WP_005455897.1 or WP_005458273.1 or WP_005458482.1 or (WP_005455808.1 and WP_085979191.1).

Genes: WP_005453533.1, WP_005453273.1, WP_005452800.1, WP_005458060.1, WP_043536209.1, WP_005453761.1, WP_005454252.1, WP_005457862.1, WP_005458050.1, WP_005460605.1, WP_043536685.1, WP_005455606.1, WP_005455584.1, WP_005455811.1, WP_005460035.1, WP_005453525.1, WP_005460400.1, WP_005455569.1, WP_005460604.1, WP_005460448.1, WP_005455669.1, WP_005453174.1, WP_005457916.1, WP_005459020.1, WP_005459236.1, WP_005459322.1, WP_005460119.1, WP_005460624.1, WP_043537510.1, WP_052309208.1, WP_005458963.1, WP_005459854.1, WP_005456917.1, WP_043537333.1, WP_005455607.1, WP_005454744.1, WP_005455061.1, WP_005459840.1, WP_043537390.1, WP_005454914.1, WP_005454952.1, WP_005459146.1, WP_005459201.1, WP_005459732.1, WP_005458934.1, WP_005459228.1, WP_005458668.1, WP_005458994.1, WP_043536280.1, WP_005453565.1, WP_005455897.1, WP_005458273.1, WP_005458482.1, WP_005455808.1, WP_085979191.1, WP_005453527.1, WP_043536575.1, WP_005454421.1, WP_005453557.1, WP_005455653.1